Fatty acid metabolism in Menura novaehollandiae

Class: Lipid metabolism. Proteins placed by automatic annotation (unreviewed entries).

Member. Genes: Acot11 (MENNOV_R12126, A0A7K8Q3D7)
  butanoyl-CoA + H2O = butanoate + CoA + H(+) [RHEA:40111]
